Target: Or2t47
Organism: Mus musculus (translated from human by orthology)
Identifier: Q5NCD3

Regulation collected from pathway and interaction resources:
- Foxp3 (Forkhead box protein P3) regulates transcription of Or2t47 [HTRIdb; PMID 20554955]